Pathway: Lipopolysaccharide biosynthesis - Candidatus Chlamydia sanziniae
KEGG pathway csaz00540
Organism: Candidatus Chlamydia sanziniae (Prokaryotes > Bacteria > Chlamydiota > Chlamydia)
Genes are placed on KEGG's reference pathway by orthology. The organism may not use every step.
Class: Metabolism > Glycan biosynthesis and metabolism

Lipopolysaccharide (LPS) is the major component of the outer membrane of Gram-negative bacteria consisting of three domains: a hydrophobic anchor called lipid A, a non-repeating core oligosaccharide (OS) and a repetitive glycan polymer called O-antigen or O-polysaccharide (O-PS). The enzymes for the biosynthesis of lipid A are well conserved among Gram-negative bacterial species. The core OS connecting lipid A with O-antigen is divided into inner and outer parts. Five core types, K-12 and R1-R4, are identified in Escherichia coli, with the common inner part composed of Kdo (ketodeoxyoctulosonic acid) and Hep (heptose) residues and the outer part made of various sugar residues. O-antigen is the most variable part used for serotyping of pathogenic Escherichia coli, where about 170 types are known. All three domains are involved in toxicity, pathogenicity, antimicrobial resistance and other activities.

## KDO2-lipid A biosynthesis, Raetz pathway, LpxL-LpxM type (module M00060, partly present)
(1) UDP-N-acetyl-alpha-D-glucosamine => UDP-3-O-(3-hydroxytetradecanoyl)-N-acetylglucosamine. (3R)-3-Hydroxytetradecanoyl-[acyl-carrier protein] + UDP-N-acetyl-alpha-D-glucosamine <=> Acyl-carrier protein + UDP-3-O-(3-hydroxytetradecanoyl)-N-acetylglucosamine (R04567, EC 2.3.1.129). Catalysed by UDP-N-acetylglucosamine acyltransferase: Cs308_0281.
(2) UDP-3-O-(3-hydroxytetradecanoyl)-N-acetylglucosamine => UDP-3-O-(3-hydroxytetradecanoyl)-D-glucosamine. UDP-3-O-(3-hydroxytetradecanoyl)-N-acetylglucosamine + H2O <=> UDP-3-O-(3-hydroxytetradecanoyl)-D-glucosamine + Acetate (R04587, EC 3.5.1.108). Catalysed by UDP-3-O-[3-hydroxymyristoyl] N-acetylglucosamine deacetylase: Cs308_0283.
(3) UDP-3-O-(3-hydroxytetradecanoyl)-D-glucosamine => UDP-2,3-bis(3-hydroxytetradecanoyl)glucosamine. UDP-3-O-(3-hydroxytetradecanoyl)-D-glucosamine + (3R)-3-Hydroxytetradecanoyl-[acyl-carrier protein] <=> UDP-2,3-bis(3-hydroxytetradecanoyl)glucosamine + Acyl-carrier protein (R04550, EC 2.3.1.191). Catalysed by UDP-3-O-[3-hydroxymyristoyl] glucosamine N-acyltransferase: Cs308_0874.
(4) UDP-2,3-bis(3-hydroxytetradecanoyl)glucosamine => Lipid X. Reaction R04549. No gene is listed for this step.
(5) UDP-2,3-bis(3-hydroxytetradecanoyl)glucosamine + Lipid X => Lipid A disaccharide. UDP-2,3-bis(3-hydroxytetradecanoyl)glucosamine + Lipid X <=> UDP + Lipid A disaccharide (R04606, EC 2.4.1.182). Catalysed by lipid-A-disaccharide synthase: Cs308_0588.
(6) Lipid A disaccharide => 2,3,2'3'-Tetrakis(3-hydroxytetradecanoyl)-D-glucosaminyl-1,6-beta-D-glucosamine 1,4'-bisphosphate. ATP + Lipid A disaccharide <=> ADP + 2,3,2'3'-Tetrakis(3-hydroxytetradecanoyl)-D-glucosaminyl-1,6-beta-D-glucosamine 1,4'-bisphosphate (R04657, EC 2.7.1.130). Catalysed by tetraacyldisaccharide 4'-kinase: Cs308_0153.
(7) 2,3,2'3'-Tetrakis(3-hydroxytetradecanoyl)-D-glucosaminyl-1,6-beta-D-glucosamine 1,4'-bisphosphate => 3-Deoxy-D-manno-octulosonyl-lipid IV(A). 2,3,2'3'-Tetrakis(3-hydroxytetradecanoyl)-D-glucosaminyl-1,6-beta-D-glucosamine 1,4'-bisphosphate + CMP-3-deoxy-D-manno-octulosonate <=> 3-Deoxy-D-manno-octulosonyl-lipid IV(A) + CMP (R04658, EC 2.4.99.12). Catalysed by 3-deoxy-D-manno-octulosonic-acid transferase: Cs308_0768.
(8) 3-Deoxy-D-manno-octulosonyl-lipid IV(A) => KDO2-lipid IVA. 3-Deoxy-D-manno-octulosonyl-lipid IV(A) + CMP-3-deoxy-D-manno-octulosonate <=> KDO2-lipid IVA + CMP (R05074, EC 2.4.99.13). Catalysed by 3-deoxy-D-manno-octulosonic-acid transferase: Cs308_0768.
(9) KDO2-lipid IVA => Lauroyl-KDO2-lipid IV(A). Dodecanoyl-[acyl-carrier protein] + KDO2-lipid IVA <=> Lauroyl-KDO2-lipid IV(A) + Acyl-carrier protein (R05146, EC 2.3.1.241). Catalysed by Kdo2-lipid IVA lauroyltransferase/acyltransferase: Cs308_0713.
(10) Lauroyl-KDO2-lipid IV(A) => KDO2-lipid A. Reaction R05075. No gene is listed for this step.

## Further reactions
- Octadecanoyl-[acyl-carrier protein] + H. pylori KDO2-lipid IVA <=> Stearoyl-KDO2-lipid IVA + Acyl-carrier protein (R12193, EC 2.3.1.-). Catalysed by Kdo2-lipid IVA lauroyltransferase/acyltransferase: Cs308_0713.
- 3-Deoxy-D-manno-octulosonyl-lipid IV(A) + CMP-3-deoxy-D-manno-octulosonate <=> Di[3-deoxy-D-manno-octulosonyl]-lipid IV(A) + CMP (R06285, EC 2.4.99.13). Catalysed by 3-deoxy-D-manno-octulosonic-acid transferase: Cs308_0768.
